Vesicle trafficking > clathrin coated vesicle (CCV) machinery > AP-2 cargo adaptor complex
Cyanidioschyzon merolae, MapMan bin assignment (Mercator4 X4, Ensembl Plants 39)

Identifier: 22.1.3
Parent bin: Vesicle trafficking > clathrin coated vesicle (CCV) machinery
Child terms with annotated genes: Vesicle trafficking > clathrin coated vesicle (CCV) machinery > AP-2 cargo adaptor complex > AP1/2B large beta subunit (1)

Vesicle trafficking > clathrin coated vesicle (CCV) machinery > AP-2 cargo adaptor complex > AP1/2B large beta subunit (1):
- CYME_CMR021C (adaptor-related protein complex 2, beta subunit)
